Regulon: Thhalv10018944m.g targets
Species: Eutrema salsugineum
Database: PlantRegMap
Method: promoter scan with the factor's binding motif, no further support

Genes with the motif in their promoter (224):
Thhalv10000146m.g, Thhalv10000725m.g, Thhalv10000840m.g, Thhalv10000905m.g, Thhalv10001242m.g, Thhalv10001249m.g, Thhalv10001395m.g, Thhalv10001612m.g, Thhalv10001699m.g, Thhalv10001755m.g, Thhalv10001906m.g, Thhalv10001997m.g, Thhalv10002368m.g, Thhalv10002371m.g, Thhalv10002374m.g, Thhalv10002424m.g, Thhalv10002586m.g, Thhalv10002588m.g, Thhalv10002838m.g, Thhalv10002946m.g, Thhalv10003307m.g, Thhalv10003369m.g, Thhalv10003609m.g, Thhalv10003687m.g, Thhalv10003985m.g,
Thhalv10004208m.g, Thhalv10004260m.g, Thhalv10004501m.g, Thhalv10004521m.g, Thhalv10004535m.g, Thhalv10004630m.g, Thhalv10004873m.g, Thhalv10004890m.g, Thhalv10004902m.g, Thhalv10005093m.g, Thhalv10005180m.g, Thhalv10005210m.g, Thhalv10005470m.g, Thhalv10005671m.g, Thhalv10005707m.g, Thhalv10005839m.g, Thhalv10005933m.g, Thhalv10006282m.g, Thhalv10006608m.g, Thhalv10006643m.g, Thhalv10006894m.g, Thhalv10006990m.g, Thhalv10007064m.g, Thhalv10007122m.g, Thhalv10007172m.g,
Thhalv10007186m.g, Thhalv10007250m.g, Thhalv10007285m.g, Thhalv10007437m.g, Thhalv10007445m.g, Thhalv10007464m.g, Thhalv10007525m.g, Thhalv10007529m.g, Thhalv10007546m.g, Thhalv10007750m.g, Thhalv10007763m.g, Thhalv10007853m.g, Thhalv10007857m.g, Thhalv10008088m.g, Thhalv10008212m.g, Thhalv10008216m.g, Thhalv10008333m.g, Thhalv10008389m.g, Thhalv10008464m.g, Thhalv10008700m.g, Thhalv10008707m.g, Thhalv10009226m.g, Thhalv10009307m.g, Thhalv10009335m.g, Thhalv10009396m.g,
Thhalv10009449m.g, Thhalv10009605m.g, Thhalv10009659m.g, Thhalv10009684m.g, Thhalv10009807m.g, Thhalv10009838m.g, Thhalv10010005m.g, Thhalv10010295m.g, Thhalv10010309m.g, Thhalv10010677m.g, Thhalv10010838m.g, Thhalv10010935m.g, Thhalv10011229m.g, Thhalv10011271m.g, Thhalv10011326m.g, Thhalv10011698m.g, Thhalv10011722m.g, Thhalv10012061m.g, Thhalv10012307m.g, Thhalv10012347m.g, Thhalv10012376m.g, Thhalv10012391m.g, Thhalv10012432m.g, Thhalv10012542m.g, Thhalv10012843m.g,
Thhalv10013261m.g, Thhalv10013650m.g, Thhalv10013736m.g, Thhalv10013783m.g, Thhalv10013813m.g, Thhalv10014028m.g, Thhalv10014047m.g, Thhalv10014215m.g, Thhalv10014292m.g, Thhalv10014397m.g, Thhalv10015095m.g, Thhalv10015096m.g, Thhalv10015328m.g, Thhalv10015500m.g, Thhalv10015523m.g, Thhalv10015615m.g, Thhalv10015872m.g, Thhalv10016024m.g, Thhalv10016034m.g, Thhalv10016144m.g, Thhalv10016311m.g, Thhalv10016423m.g, Thhalv10016713m.g, Thhalv10016725m.g, Thhalv10016890m.g,
Thhalv10016893m.g, Thhalv10016946m.g, Thhalv10017044m.g, Thhalv10017074m.g, Thhalv10017159m.g, Thhalv10017163m.g, Thhalv10017178m.g, Thhalv10017194m.g, Thhalv10017258m.g, Thhalv10017391m.g, Thhalv10017480m.g, Thhalv10017660m.g, Thhalv10017775m.g, Thhalv10017840m.g, Thhalv10017911m.g, Thhalv10017996m.g, Thhalv10018020m.g, Thhalv10018212m.g, Thhalv10018356m.g, Thhalv10018612m.g, Thhalv10018633m.g, Thhalv10018826m.g, Thhalv10018938m.g, Thhalv10019167m.g, Thhalv10019250m.g,
Thhalv10019454m.g, Thhalv10020310m.g, Thhalv10020487m.g, Thhalv10020619m.g, Thhalv10020693m.g, Thhalv10020844m.g, Thhalv10020852m.g, Thhalv10021271m.g, Thhalv10021283m.g, Thhalv10021398m.g, Thhalv10021503m.g, Thhalv10021596m.g, Thhalv10021661m.g, Thhalv10021842m.g, Thhalv10021875m.g, Thhalv10021939m.g, Thhalv10022263m.g, Thhalv10022546m.g, Thhalv10022798m.g, Thhalv10022900m.g, Thhalv10022948m.g, Thhalv10022963m.g, Thhalv10023070m.g, Thhalv10023073m.g, Thhalv10023151m.g,
Thhalv10023426m.g, Thhalv10023836m.g, Thhalv10023840m.g, Thhalv10023939m.g, Thhalv10023971m.g, Thhalv10024118m.g, Thhalv10024260m.g, Thhalv10024761m.g, Thhalv10024773m.g, Thhalv10024776m.g, Thhalv10024850m.g, Thhalv10025105m.g, Thhalv10025111m.g, Thhalv10025138m.g, Thhalv10025220m.g, Thhalv10025380m.g, Thhalv10025396m.g, Thhalv10025467m.g, Thhalv10025786m.g, Thhalv10025879m.g, Thhalv10025903m.g, Thhalv10025945m.g, Thhalv10026359m.g, Thhalv10026367m.g, Thhalv10026854m.g,
Thhalv10026988m.g, Thhalv10027009m.g, Thhalv10027042m.g, Thhalv10027137m.g, Thhalv10027311m.g, Thhalv10027418m.g, Thhalv10027424m.g, Thhalv10027493m.g, Thhalv10027670m.g, Thhalv10027823m.g, Thhalv10028125m.g, Thhalv10028142m.g, Thhalv10028217m.g, Thhalv10028249m.g, Thhalv10028294m.g, Thhalv10028479m.g, Thhalv10028764m.g, Thhalv10028867m.g, Thhalv10028955m.g, Thhalv10029126m.g, Thhalv10029140m.g, Thhalv10029374m.g, Thhalv10029401m.g, Thhalv10029432m.g
